Sphingolipid metabolism in Astatotilapia calliptera

Class: Lipid metabolism. Proteins placed by automatic annotation (unreviewed entries).

Member: sphingomyelin phosphodiesterase (EC 3.1.4.12). Genes: SMPD3 (A0A3P8NLE8)
  a sphingomyelin + H2O = phosphocholine + an N-acylsphing-4-enine + H(+) [RHEA:19253]
  an N-(acyl)-sphingosylphosphocholine + H2O = an N-acyl-sphingoid base + phosphocholine + H(+) [RHEA:45300]
  1-O-octadecyl-sn-glycero-3-phosphocholine + H2O = 1-O-octadecyl-sn-glycerol + phosphocholine + H(+) [RHEA:39923]
  a sphingosylphosphocholine + H2O = a sphingoid base + phosphocholine + H(+) [RHEA:45296]
  1-hexadecanoyl-sn-glycero-3-phosphocholine + H2O = 1-hexadecanoyl-sn-glycerol + phosphocholine + H(+) [RHEA:41119]
  N-(hexadecanoyl)-sphing-4-enine-1-phosphocholine + H2O = N-hexadecanoylsphing-4-enine + phosphocholine + H(+) [RHEA:45644]
  N-(15Z-tetracosenoyl)sphing-4-enine-1-phosphocholine + H2O = N-(15Z-tetracosenoyl)-sphing-4-enine + phosphocholine + H(+) [RHEA:45320]
  N-(tetracosanoyl)-sphing-4-enine-1-phosphocholine + H2O = N-tetracosanoyl-sphing-4-enine + phosphocholine + H(+) [RHEA:45324]
Member: sphingomyelin phosphodiesterase (EC 3.1.4.12). Genes: SMPD3 (A0A3P8NLH3)
  a sphingomyelin + H2O = phosphocholine + an N-acylsphing-4-enine + H(+) [RHEA:19253]
  an N-(acyl)-sphingosylphosphocholine + H2O = an N-acyl-sphingoid base + phosphocholine + H(+) [RHEA:45300]
  1-hexadecanoyl-sn-glycero-3-phosphocholine + H2O = 1-hexadecanoyl-sn-glycerol + phosphocholine + H(+) [RHEA:41119]
  1-O-octadecyl-sn-glycero-3-phosphocholine + H2O = 1-O-octadecyl-sn-glycerol + phosphocholine + H(+) [RHEA:39923]
  a sphingosylphosphocholine + H2O = a sphingoid base + phosphocholine + H(+) [RHEA:45296]
  N-(hexadecanoyl)-sphing-4-enine-1-phosphocholine + H2O = N-hexadecanoylsphing-4-enine + phosphocholine + H(+) [RHEA:45644]
  N-(15Z-tetracosenoyl)sphing-4-enine-1-phosphocholine + H2O = N-(15Z-tetracosenoyl)-sphing-4-enine + phosphocholine + H(+) [RHEA:45320]
  N-(tetracosanoyl)-sphing-4-enine-1-phosphocholine + H2O = N-tetracosanoyl-sphing-4-enine + phosphocholine + H(+) [RHEA:45324]
Member: sphingomyelin phosphodiesterase (EC 3.1.4.12). Genes: ENSACLG00000004150.2 (A0A3P8NMZ7)
  a sphingomyelin + H2O = phosphocholine + an N-acylsphing-4-enine + H(+) [RHEA:19253]
  N-(hexadecanoyl)-sphing-4-enine-1-phosphocholine + H2O = N-hexadecanoylsphing-4-enine + phosphocholine + H(+) [RHEA:45644]
Member: ceramidase (EC 3.5.1.23). Genes: ACER3 (A0A3P8NA30), ACER1 (A0A3P8PGU2), ACER2 (A0A3P8QEX8)
  an N-acylsphing-4-enine + H2O = sphing-4-enine + a fatty acid [RHEA:20856]
  N-(9Z-octadecenoyl)-sphing-4-enine + H2O = sphing-4-enine + (9Z)-octadecenoate [RHEA:41299]
  an N-acylsphinganine + H2O = sphinganine + a fatty acid [RHEA:33551]
Member. Genes: ENSACLG00000000022.2 (A0A3P8N5K3), ENSACLG00000007099.2 (A0A3P8P053), ENSACLG00000009603.2 (A0A3P8PAL8), CERS6 (A0A3P8PJU6), ENSACLG00000020370.2 (A0A3P8QKH9), ENSACLG00000020931.2 (A0A3P8QPR1), ENSACLG00000021313.2 (A0A3P8QQP2), ENSACLG00000022045.2 (A0A3P8QU38), ENSACLG00000024890.2 (A0A3P8R443)
  sphinganine + octadecanoyl-CoA = N-(octadecanoyl)-sphinganine + CoA + H(+) [RHEA:36547]
Member. Genes: UGCG (A0A3P8P7J6)
  N-(9Z-octadecenoyl)-sphing-4-enine + UDP-alpha-D-xylose = beta-D-xylosyl-(1<->1')-N-(9Z-octadecenoyl)-sphing-4-enine + UDP + H(+) [RHEA:70247]
  UDP-alpha-D-xylose + an N-acylsphing-4-enine = a beta-D-xylosyl-(1<->1')-N-acylsphing-4-enine + UDP + H(+) [RHEA:70243]
Other members. Genes: ENSACLG00000015561.2 (A0A3P8Q0T6)
